Myo-inositol degradation into D-glucuronate in Serendipita vermifera MAFF 305830

Class: Polyol metabolism. Proteins placed by automatic annotation (unreviewed entries).

Sub-pathway: D-glucuronate from myo-inositol
Step 1 of 1: inositol oxygenase (EC 1.13.99.1). Genes: M408DRAFT_330447 (A0A0C2WK16)
  myo-inositol + O2 = D-glucuronate + H2O + H(+) [RHEA:23696]
